Organism: Pajaroellobacter abortibovis. Proteins placed by automatic annotation (unreviewed entries).

Sub-pathway: 4-methyl-5-(2-phosphoethyl)-thiazole from 5-(2-hydroxyethyl)-4-methylthiazole
Step 1 of 1: hydroxyethylthiazole kinase (EC 2.7.1.50). Genes: BCY86_03160 (A0A1L6MWH3)
  5-(2-hydroxyethyl)-4-methylthiazole + ATP = 4-methyl-5-(2-phosphooxyethyl)-thiazole + ADP + H(+) [RHEA:24212]

Sub-pathway: thiamine phosphate from 4-amino-2-methyl-5-diphosphomethylpyrimidine and 4-methyl-5-(2-phosphoethyl)-thiazole
Step 1 of 1: thiamine phosphate synthase (EC 2.5.1.3). Genes: thiE (BCY86_02955, A0A1L6MWG2)
  4-methyl-5-(2-phosphooxyethyl)-thiazole + 4-amino-2-methyl-5-(diphosphooxymethyl)pyrimidine + H(+) = thiamine phosphate + diphosphate [RHEA:22328]
  2-(2-carboxy-4-methylthiazol-5-yl)ethyl phosphate + 4-amino-2-methyl-5-(diphosphooxymethyl)pyrimidine + 2 H(+) = thiamine phosphate + CO2 + diphosphate [RHEA:47848]
  2-[(2R,5Z)-2-carboxy-4-methylthiazol-5(2H)-ylidene]ethyl phosphate + 4-amino-2-methyl-5-(diphosphooxymethyl)pyrimidine + 2 H(+) = thiamine phosphate + CO2 + diphosphate [RHEA:47844]

Sub-pathway: thiamine diphosphate from thiamine phosphate
Step 1 of 1: thiamine-phosphate kinase (EC 2.7.4.16). Genes: thiL (BCY86_04695, A0A1L6MX94)
  thiamine phosphate + ATP = thiamine diphosphate + ADP [RHEA:15913]

Not placed at a step:
Member: phosphomethylpyrimidine synthase (EC 4.1.99.17). Genes: thiC (BCY86_03150, A0A1L6MW57)
  5-amino-1-(5-phospho-beta-D-ribosyl)imidazole + S-adenosyl-L-methionine = 4-amino-2-methyl-5-(phosphooxymethyl)pyrimidine + CO + 5'-deoxyadenosine + formate + L-methionine + 3 H(+) [RHEA:24840]
Member: thiazole synthase (EC 2.8.1.10). Genes: thiG (BCY86_02950, A0A1L6MWF9)
  [ThiS sulfur-carrier protein]-C-terminal-Gly-aminoethanethioate + 2-iminoacetate + 1-deoxy-D-xylulose 5-phosphate = [ThiS sulfur-carrier protein]-C-terminal Gly-Gly + 2-[(2R,5Z)-2-carboxy-4-methylthiazol-5(2H)-ylidene]ethyl phosphate + 2 H2O + H(+) [RHEA:26297]
Other members. Genes: BCY86_03155 (A0A1L6MWD3)

Pathway: thiamine diphosphate biosynthesis (cofactor biosynthesis) in Pajaroellobacter abortibovis.
